Histidine biosynthesis in Pontibacillus chungwhensis HN14

Genome GCF_030166655.1 (Bacilli); 11 of 11 orthologous groups present.

- PrsA, Phosphoribosylpyrophosphate synthetase (COG0462; EC 2.7.6.1): QNI29_RS00345 (WP_231419876.1, 318 aa)
  D-ribose 5-phosphate + ATP = 5-phospho-alpha-D-ribose 1-diphosphate + AMP + H(+)
- HisG, ATP phosphoribosyltransferase (COG0040; EC 2.4.2.17): QNI29_RS17795 (WP_231419029.1, 206 aa)
  1-(5-phospho-beta-D-ribosyl)-ATP + diphosphate = 5-phospho-alpha-D-ribose 1-diphosphate + ATP
- HisI2, Phosphoribosyl-ATP pyrophosphohydrolase (COG0140; EC 3.6.1.31): QNI29_RS17765 (WP_231419023.1, 209 aa)
  1-(5-phospho-beta-D-ribosyl)-ATP + H2O = 1-(5-phospho-beta-D-ribosyl)-5'-AMP + diphosphate + H(+)
- HisI1, Phosphoribosyl-AMP cyclohydrolase (COG0139; EC 3.5.4.19): QNI29_RS17765 (WP_231419023.1, 209 aa)
  1-(5-phospho-beta-D-ribosyl)-5'-AMP + H2O = 1-(5-phospho-beta-D-ribosyl)-5-[(5-phospho-beta-D-ribosylamino)methylideneamino]imidazole-4-carboxamide
- HisA, Phosphoribosylformimino-5-aminoimidazole carboxamide ribonucleotide (ProFAR) isomerase (COG0106; EC 5.3.1.16): QNI29_RS17775 (WP_231419025.1, 244 aa)
  1-(5-phospho-beta-D-ribosyl)-5-[(5-phospho-beta-D-ribosylamino)methylideneamino]imidazole-4-carboxamide = 5-[(5-phospho-1-deoxy-D-ribulos-1-ylimino)methylamino]-1-(5-phospho-beta-D-ribosyl)imidazole-4-carboxamide
- HisF, Imidazole glycerol-phosphate, synthase subunit (COG0107; EC 4.3.2.10): QNI29_RS17770 (WP_231419024.1, 252 aa)
  5-[(5-phospho-1-deoxy-D-ribulos-1-ylimino)methylamino]-1-(5-phospho-beta-D-ribosyl)imidazole-4-carboxamide + L-glutamine = D-erythro-1-(imidazol-4-yl)glycerol 3-phosphate + 5-amino-1-(5-phospho-beta-D-ribosyl)imidazole-4-carboxamide + L-glutamate + H(+)
- HisH, Imidazole glycerol-phosphate synthase, glutamine amidotransferase subunit (COG0118; EC 4.3.2.10): QNI29_RS17780 (WP_231419026.1, 213 aa)
  5-[(5-phospho-1-deoxy-D-ribulos-1-ylimino)methylamino]-1-(5-phospho-beta-D-ribosyl)imidazole-4-carboxamide + L-glutamine = D-erythro-1-(imidazol-4-yl)glycerol 3-phosphate + 5-amino-1-(5-phospho-beta-D-ribosyl)imidazole-4-carboxamide + L-glutamate + H(+)
- HisB2, Imidazole glycerol-phosphate dehydratase (COG0131; EC 4.2.1.19): QNI29_RS17785 (WP_231419027.1, 197 aa)
  D-erythro-1-(imidazol-4-yl)glycerol 3-phosphate = 3-(imidazol-4-yl)-2-oxopropyl phosphate + H2O
- HisB1/GmhB, Histidinol phosphatase, HAD superfamily (COG0241; EC 3.1.3.15): QNI29_RS05270 (WP_231418354.1, 179 aa)
  L-histidinol phosphate + H2O = L-histidinol + phosphate
- HIS2, Histidinol phosphatase, PHP family (COG1387; EC 3.1.3.15): QNI29_RS15615 (WP_231417608.1, 572 aa), QNI29_RS16025 (WP_231417479.1, 267 aa)
  L-histidinol phosphate + H2O = L-histidinol + phosphate
- HisD, Histidinol dehydrogenase (COG0141; EC 1.1.1.23): QNI29_RS17790 (WP_231419028.1, 425 aa)
  L-histidinol + 2 NAD(+) + H2O = L-histidine + 2 NADH + 3 H(+)
